Pathway: Other glycan degradation - Gloeophyllum trabeum
KEGG pathway gtr00511
Organism: Gloeophyllum trabeum (Eukaryotes > Fungi > Basidiomycetes > Agaricomycetes)
Derived from the reference map by orthology, which does not show that the pathway is active here.
Class: Metabolism > Glycan biosynthesis and metabolism

[Genes]
  GLOTRDRAFT_116582: N-acetylhexosaminidase [K12373; EC 3.2.1.52]
  GLOTRDRAFT_62158: N-acetylhexosaminidase [K12373; EC 3.2.1.52]
  GLOTRDRAFT_77583: N-acetylhexosaminidase [K12373; EC 3.2.1.52]
  GLOTRDRAFT_91195: glycoside hydrolase [K12373; EC 3.2.1.52]
  GLOTRDRAFT_75705: glycoside hydrolase family 38 protein [K01191; EC 3.2.1.24]
  GLOTRDRAFT_115191: glycoside hydrolase family 2 protein [K01192; EC 3.2.1.25]
  GLOTRDRAFT_139356: glycoside hydrolase [K01192; EC 3.2.1.25]
  GLOTRDRAFT_70082: glycoside hydrolase family 2 protein [K01192; EC 3.2.1.25]
  GLOTRDRAFT_73719: glycoside hydrolase [K01192; EC 3.2.1.25]
  GLOTRDRAFT_71515: hypothetical protein [K01227; EC 3.2.1.96]
  GLOTRDRAFT_61165: glycoside hydrolase [K01206; EC 3.2.1.51]
  GLOTRDRAFT_108097: hypothetical protein [K15923; EC 3.2.1.51]
